# Protein homeostasis > ubiquitin-proteasome system > membrane-associated protein degradation > ER-associated protein degradation (ERAD) > HRD1 E3 ubiquitin ligase complex > substrate recruitment component OS9

Organism: Oryza sativa ssp. japonica
Source: MapMan bin assignment (PLAZA 5.0)

Genes assigned to this bin (1):
- LOC9268424 (protein OS-9 homolog)

Identifier: 19.2.4.2.1.4
Parent bin: Protein homeostasis > ubiquitin-proteasome system > membrane-associated protein degradation > ER-associated protein degradation (ERAD) > HRD1 E3 ubiquitin ligase complex
